A KEGG organism pathway
Organism: Haliotis cracherodii (black abalone) (Eukaryotes > Animals > other Protostomes > Mollusks)
The steps and any description are KEGG's general ones. This genome's genes are matched to them by orthology.
Only part of this genome's gene assignments is listed here.

Genes
- 139479183: arsenite/tail-anchored protein-transporting ATPase [K01551; EC 7.3.2.7, 7.3.-.-]
- 139442190: signal recognition particle subunit SRP14 [K03104]
- 139460549: signal recognition particle subunit SRP19 [K03105]
- 139442244: signal recognition particle subunit SRP54 [K03106; EC 3.6.5.4]
- 139467979: signal recognition particle subunit SRP68 [K03107]
- 139452211: signal recognition particle subunit SRP72 [K03108]
- 139442546: signal recognition particle subunit SRP9 [K03109]
- 139444807: YidC/Oxa1 family membrane protein insertase [K03217]
- 139463564: protein transport protein SEC61 subunit beta [K09481]
- 139459475: endoplasmic reticulum chaperone BiP-like [K09490; EC 5.6.1.10]
- 139459634: endoplasmic reticulum chaperone BiP-like [K09490; EC 5.6.1.10]
- 139459896: endoplasmic reticulum chaperone BiP-like [K09490; EC 5.6.1.10]
- 139474637: translocation protein SEC63 [K09540]
- 139462018: mitochondrial inner membrane protease subunit 1 [K09647; EC 3.4.21.-]
- 139445860: mitochondrial inner membrane protease subunit 2 [K09648; EC 3.4.21.-]
- 139444769: protein transport protein SEC61 subunit alpha [K10956]
- 139471283: signal recognition particle receptor subunit beta [K12272]
- 139477827: translocation protein SEC62 [K12275]
- 139470880: signal peptidase complex subunit 1 [K12946; EC 3.4.-.-]
- 139447462: signal peptidase complex subunit 2 [K12947; EC 3.4.-.-]
- 139450213: signal peptidase complex subunit 3 [K12948; EC 3.4.-.-]
- 139472611: signal recognition particle receptor subunit alpha [K13431]
- 139478592: small glutamine-rich tetratricopeptide repeat-containing protein alpha [K16365]
- 139468249: Golgi to ER traffic protein 4 [K23387]
- 139445554: ubiquitin-like protein 4 [K23388]
- 139447219: SRP-independent targeting protein 2 [K27164]

This pathway is Protein export - Haliotis cracherodii (black abalone).
KEGG pathway hcra03060
Class: Genetic Information Processing > Folding, sorting and degradation
